A KEGG organism pathway
Organism: Herbaspirillum sp. meg3 (Prokaryotes > Bacteria > Betaproteobacteria > Herbaspirillum)
Derived from the reference map by orthology, which does not show that the pathway is active here.

[Reaction sequence 1 (genes listed for only part of it)]
1) L-Tryptophan => L-Formylkynurenine. Reaction R00678. No gene is listed for this step.
2) L-Formylkynurenine => L-Kynurenine. Reaction R01959. No gene is listed for this step.
3) L-Kynurenine => 3-Hydroxy-L-kynurenine. Reaction R01960. No gene is listed for this step.
4) 3-Hydroxy-L-kynurenine => 3-Hydroxyanthranilate. 3-Hydroxy-L-kynurenine + H2O <=> 3-Hydroxyanthranilate + L-Alanine (R02668, EC 3.7.1.3). Catalysed by kynureninase: kynU (hmeg3_19635).
5) 3-Hydroxyanthranilate => 2-Amino-3-carboxymuconate semialdehyde. 3-Hydroxyanthranilate + Oxygen <=> 2-Amino-3-carboxymuconate semialdehyde (R02665, EC 1.13.11.6). Catalysed by 3-hydroxyanthranilate 3,4-dioxygenase: hmeg3_19580.
6) 2-Amino-3-carboxymuconate semialdehyde => 2-Aminomuconate semialdehyde. 2-Amino-3-carboxymuconate semialdehyde <=> 2-Aminomuconate semialdehyde + CO2 (R04323, EC 4.1.1.45). Catalysed by aminocarboxymuconate-semialdehyde decarboxylase: hmeg3_19585.
7) 2-Aminomuconate semialdehyde => 2-Aminomuconate. 2-Aminomuconate semialdehyde + NAD+ + H2O <=> 2-Aminomuconate + H+ + NADH (R03889, EC 1.2.1.32). Catalysed by aminomuconate-semialdehyde/2-hydroxymuconate-6-semialdehyde dehydrogenase: hmeg3_19545.

[Further reactions]
5-Hydroxy-L-tryptophan => Serotonin. 5-Hydroxy-L-tryptophan <=> Serotonin + CO2 (R02701, EC 4.1.1.28). Catalysed by aromatic-L-amino-acid/L-tryptophan decarboxylase: hmeg3_01540.
L-Tryptophan => Tryptamine. L-Tryptophan <=> Tryptamine + CO2 (R00685, EC 4.1.1.105, 4.1.1.28). Catalysed by aromatic-L-amino-acid/L-tryptophan decarboxylase: hmeg3_01540.
3-Hydroxyanthranilate => Cinnavalininate. 2 3-Hydroxyanthranilate + 4 Oxygen <=> Cinnavalininate + 2 Superoxide + 2 Hydrogen peroxide + 2 H+ (R02670, EC 1.11.1.21, 1.11.1.6). Catalysed by catalase: hmeg3_06445; catalase-peroxidase: katG (hmeg3_22375).
Indole-3-acetaldehyde => Indole-3-acetate. Indole-3-acetaldehyde + NAD+ + H2O <=> Indole-3-acetate + NADH + H+ (R02678, EC 1.2.1.3). Catalysed by aldehyde dehydrogenase (NAD+): hmeg3_03795, hmeg3_10690, hmeg3_18145.
(Indol-3-yl)acetamide => Indole-3-acetate. (Indol-3-yl)acetamide + H2O <=> Indole-3-acetate + Ammonia (R03096, EC 3.5.1.4). Catalysed by amidase: hmeg3_00455, amiE (hmeg3_01485), hmeg3_03705, hmeg3_05990.
3-Indoleacetonitrile => Indole-3-acetate. 3-Indoleacetonitrile + 2 H2O <=> Indole-3-acetate + Ammonia (R03093, EC 3.5.5.1). Catalysed by nitrilase: hmeg3_03655.
L-Formylkynurenine => Formylanthranilate. L-Formylkynurenine + H2O <=> Formylanthranilate + L-Alanine (R03936, EC 3.7.1.3). Catalysed by kynureninase: kynU.
L-Kynurenine => Anthranilate. L-Kynurenine + H2O <=> Anthranilate + L-Alanine (R00987, EC 3.7.1.3). Catalysed by kynureninase: kynU.
2-Oxoadipate => Glutaryl-CoA. 2-Oxoadipate + CoA + NAD+ <=> Glutaryl-CoA + CO2 + NADH + H+ (R01933, EC 1.2.1.-). Catalysed by dihydrolipoyl dehydrogenase: lpdA (hmeg3_08790), lpdA (hmeg3_17560); 2-oxoglutarate dehydrogenase E2 component (dihydrolipoamide succinyltransferase): hmeg3_08785.
Crotonoyl-CoA => (S)-3-Hydroxybutanoyl-CoA. (S)-3-Hydroxybutanoyl-CoA <=> Crotonoyl-CoA + H2O (R03026, EC 4.2.1.17). Catalysed by enoyl-CoA hydratase: hmeg3_04480.
Acetoacetyl-CoA => Acetyl-CoA. 2 Acetyl-CoA <=> CoA + Acetoacetyl-CoA (R00238, EC 2.3.1.9). Catalysed by acetyl-CoA C-acetyltransferase: hmeg3_00605, hmeg3_01120, hmeg3_04875, hmeg3_16415, hmeg3_22370.
2-Aminomuconate => gamma-Oxalocrotonate. 2-Aminomuconate + H2O <=> gamma-Oxalocrotonate + Ammonia (R03887, EC 3.5.99.5). Catalysed by 2-aminomuconate deaminase: hmeg3_08030, hmeg3_19575.
5-Hydroxykynurenine => 5-Hydroxykynurenamine. 5-Hydroxykynurenamine + CO2 <=> 5-Hydroxykynurenine (R04909, EC 4.1.1.28). Catalysed by aromatic-L-amino-acid/L-tryptophan decarboxylase: hmeg3_01540.
5-Hydroxyindoleacetaldehyde => 5-Hydroxyindoleacetate. 5-Hydroxyindoleacetaldehyde + NAD+ + H2O <=> 5-Hydroxyindoleacetate + H+ + NADH (R04903, EC 1.2.1.3). Catalysed by aldehyde dehydrogenase (NAD+): hmeg3_03795, hmeg3_10690, hmeg3_18145.

The pathway described above: Tryptophan metabolism - Herbaspirillum sp. meg3
KEGG pathway hee00380
Class: Metabolism > Amino acid metabolism
